A KEGG organism pathway
Organism: Canis lupus familiaris (dog) (Eukaryotes > Animals > Mammals > Carnivora)
The steps and any description are KEGG's general ones. This genome's genes are matched to them by orthology.

[Interactions and regulation (reference wiring, genes placed by orthology)]
- Calcitriol binds VDR.
- VDR induces expression of SLC34A1/SLC34A2/SLC34A3, S100G, ATP2B1 group (ATP2B1, ATP2B4, ATP2B2, ATP2B3) and SLC8A1/SLC8A2/SLC8A3.
- Calcium cation binds S100G.
- S100G dissociates from Calcium cation.
- Copper binds MT2A/MT1E/100686073 [MT1_2].
- MT2A/MT1E/100686073 [MT1_2] binds Zinc cation.
- SLC40A1 binds HEPHL1/HEPH.
- Fe3+ binds INHCA/TF.
- Copper binds ATOX1/119873292 [ATOX1].

[Genes]
- HMOX1 (442987): heme oxygenase 1 [K00510; EC 1.14.14.18]
- 100688200: ferritin heavy chain-like isoform X4 [K00522; EC 1.16.3.1]
- 119868188: LOW QUALITY PROTEIN: ferritin heavy chain-like isoform X4 [K00522; EC 1.16.3.1]
- 119868273: LOW QUALITY PROTEIN: ferritin heavy chain-like isoform X4 [K00522; EC 1.16.3.1]
- FTH1 (403631): ferritin heavy chain [K00522; EC 1.16.3.1]
- 487855: ferritin heavy chain-like isoform X3 [K00522; EC 1.16.3.1]
- FXYD2 (608594): sodium/potassium-transporting ATPase subunit gamma [K01538]
- ATP1A1 (403992): sodium/potassium-transporting ATPase subunit alpha-1 [K01539; EC 7.2.2.13]
- ATP1A2 (488636): sodium/potassium-transporting ATPase subunit alpha-2 isoform X3 [K01539; EC 7.2.2.13]
- ATP1A3 (612463): sodium/potassium-transporting ATPase subunit alpha-3 isoform X1 [K01539; EC 7.2.2.13]
- ATP1B1 (403966): sodium/potassium-transporting ATPase subunit beta-1 [K01540]
- ATP1B3 (477098): sodium/potassium-transporting ATPase subunit beta-3 [K01540]
- ATP1B4 (481036): protein ATP1B4 isoform X2 [K01540]
- ATP1B2 (489479): sodium/potassium-transporting ATPase subunit beta-2 isoform X2 [K01540]
- TRPM6 (484163): transient receptor potential cation channel subfamily M member 6 isoform X1 [K04981; EC 2.7.11.1]
- TRPM7 (478300): transient receptor potential cation channel subfamily M member 7 isoform X12 [K04982; EC 2.7.11.1]
- CLCN2 (488106): chloride channel protein 2 [K05011]
- SLC6A19 (100683912): sodium-dependent neutral amino acid transporter B(0)AT1 [K05334]
- SLC8A1 (475738): sodium/calcium exchanger 1 precursor [K05849]
- SLC8A2 (484420): sodium/calcium exchanger 2 isoform X1 [K05849]
- SLC8A3 (490755): sodium/calcium exchanger 3 isoform X1 [K05849]
- ATP2B1 (403480): plasma membrane calcium-transporting ATPase 1 [K05850; EC 7.2.2.10]
- ATP2B4 (403731): plasma membrane calcium-transporting ATPase 4 isoform X1 [K05850; EC 7.2.2.10]
- ATP2B2 (476535): plasma membrane calcium-transporting ATPase 2 isoform X1 [K05850; EC 7.2.2.10]
- ATP2B3 (492238): plasma membrane calcium-transporting ATPase 3 isoform X1 [K05850; EC 7.2.2.10]
- 119873292: copper chaperone [K07213]
- ATOX1 (403713): copper chaperone [K07213]
- CYBRD1 (478796): cytochrome b reductase 1 [K08370; EC 7.2.1.3]
- VDR (486588): vitamin D3 receptor isoform X1 [K08539]
- SLC9A3 (488073): sodium/hydrogen exchanger 3 isoform X1 [K12040]
- 102153158: ferritin light chain-like [K13625]
- 102154317: ferritin light chain-like [K13625]
- FTL (477042): ferritin light chain [K13625]
- 484507: ferritin light chain-like [K13625]
- SLC26A3 (483261): chloride anion exchanger isoform X1 [K14078]
- SLC5A1 (492299): sodium/glucose cotransporter 1 [K14158]
- 607647: LOW QUALITY PROTEIN: sodium/glucose cotransporter 1-like isoform X1 [K14158]
- SLC46A1 (491166): proton-coupled folate transporter [K14613]
- SLC34A1 (479275): sodium-dependent phosphate transport protein 2A isoform X5 [K14683]
- SLC34A2 (488850): sodium-dependent phosphate transport protein 2B isoform X1 [K14683]
- SLC34A3 (491232): sodium-dependent phosphate transport protein 2C isoform X2 [K14683]
- SLC40A1 (478837): solute carrier family 40 member 1 isoform X2 [K14685]
- SLC31A1 (481678): high affinity copper uptake protein 1 [K14686]
- SLC30A1 (100286799): zinc transporter 1 [K14688]
- SLC26A9 (478948): solute carrier family 26 member 9 [K14706]
- SLC39A4 (482096): zinc transporter ZIP4 isoform X1 [K14710]
- S100G (607826): protein S100-G [K14734]
- HEPHL1 (485127): ferroxidase HEPHL1 [K14735; EC 1.16.3.1]
- HEPH (491926): hephaestin isoform X2 [K14735; EC 1.16.3.1]
- INHCA (477071): inhibitor of carbonic anhydrase isoform X1 [K14736]
- TF (477072): serotransferrin [K14736]
- STEAP1 (475222): metalloreductase STEAP1 [K14737; EC 1.16.1.-]
- STEAP2 (482291): metalloreductase STEAP2 [K14738; EC 1.16.1.-]
- 100686073: metallothionein-1 [K14739]
- MT2A (403768): metallothionein-2 [K14739]
- MT1E (403800): metallothionein-1 [K14739]
- ATP7A (406185): copper-transporting ATPase 1 isoform X1 [K17686; EC 7.2.2.8]
- ATP7B (476903): copper-transporting ATPase 2 [K17686; EC 7.2.2.8]
- SLC11A2 (486543): natural resistance-associated macrophage protein 2 isoform X1 [K21398]
- HMOX2 (479864): heme oxygenase 2 [K21418; EC 1.14.14.18]

This pathway is Mineral absorption - Canis lupus familiaris (dog).
KEGG pathway cfa04978
Class: Organismal Systems > Digestive system

Minerals are one of the five fundamental groups of nutrients needed to sustain life. Of the minerals, calcium plays innumerable roles in our bodies, serving as a main component of bone as well as an intracellular messenger in muscle contraction/relaxation, neural networks, the immune system, and endocrine/exocrine cells. Iron, copper, and other metals are required for redox reactions (as cofactors) and for oxygen transport and binding (in hemoglobin and myoglobin). Many enzymes require specific metal atoms to complete their catalytic functions. Animal tissues need moderate quantities of some elements (Ca, P, K, Na, Mg, S, and Cl) and trace amounts of others (Mn, Fe, I, Co, Cr, Cu, Zn, and Se). The minerals are absorbed by either passive or active transport systems through the intestinal mucosa, often using specialized transport proteins, such as ferritin for Fe3+ and vitamin D-induced protein for calcium.
